L-arginine biosynthesis in Flavobacterium xueshanense

Class: Amino-acid biosynthesis. Proteins placed by automatic annotation (unreviewed entries).

Sub-pathway: N(2)-acetyl-L-ornithine from L-glutamate
Step 2 of 4: acetylglutamate kinase (EC 2.7.2.8). Genes: argB (SAMN04488131_11141, A0A1I2GST5)
  N-acetyl-L-glutamate + ATP = N-acetyl-L-glutamyl 5-phosphate + ADP [RHEA:14629]
Step 3 of 4: N-acetyl-gamma-glutamyl-phosphate reductase (EC 1.2.1.38). Genes: argC (SAMN04488131_11146, A0A1I2GT44)
  N-acetyl-L-glutamate 5-semialdehyde + phosphate + NADP(+) = N-acetyl-L-glutamyl 5-phosphate + NADPH + H(+) [RHEA:21588]

Sub-pathway: carbamoyl phosphate from bicarbonate
Step 1 of 1: carbamoyl-phosphate synthase (glutamine-hydrolyzing) (EC 6.3.5.5). Genes: carA (SAMN04488131_103143, A0A1I2CQJ6)
  hydrogencarbonate + L-glutamine + 2 ATP + H2O = carbamoyl phosphate + L-glutamate + 2 ADP + phosphate + 2 H(+) [RHEA:18633]
  L-glutamine + H2O = L-glutamate + NH4(+) [RHEA:15889]

Sub-pathway: L-arginine from L-ornithine and carbamoyl phosphate
Step 3 of 3: argininosuccinate lyase (EC 4.3.2.1). Genes: argH (SAMN04488131_11138, A0A1I2GT77)
  2-(N(omega)-L-arginino)succinate = fumarate + L-arginine [RHEA:24020]

Not placed at a step:
Member: N-succinylornithine carbamoyltransferase (EC 2.1.3.11). Genes: argF' (SAMN04488131_11142, A0A1I2GR33)
  N(2)-succinyl-L-ornithine + carbamoyl phosphate = N(2)-succinyl-L-citrulline + phosphate + H(+) [RHEA:25884]
Other members. Genes: SAMN04488131_11148 (A0A1I2GTY3)
